One subsystem of EMBL GEMs Tessaracoccus lapidicaptus IPBSL 7, a genome-scale metabolic model of Tessaracoccus lapidicaptus IPBSL 7: 6 reactions and 2 genes.
The model file names no subsystems; reactions are grouped by the subsystem or pathway that their identifiers have in BiGG, VMH, KEGG or MetaCyc, so a group may be only a fragment of its pathway.

reaction | equation | compartment | EC | gene rule | PMID
Palmitoyl CoA desaturase  n C160CoA   n C161CoA | H+ + NADPH + O2 + Palmitoyl-CoA (n-C16:0CoA) → 2 H2O + Hexadecenoyl-CoA (n-C16:1CoA) + NADP+ | cytosol | 1.14.19.1 | WP_078919783.1 | -
Fatty acid synthase  n C140 | Dodecanoate (n-C12:0) + 3 H+ + Malonyl-CoA + 2 NADPH → CO2 + CoA + H2O + 2 NADP+ + Tetradecanoate (n-C14:0) | cytosol | 2.3.1.85 | WP_068752094.1 | -
Fatty acid synthase  n C180 | 3 H+ + Hexadecanoate (n-C16:0) + Malonyl-CoA + 2 NADPH → CO2 + CoA + H2O + 2 NADP+ + Octadecanoate (n-C18:0) | cytosol | 2.3.1.85 | - | -
FAS200 | 3 H+ + Malonyl-CoA + 2 NADPH + Octadecanoate (n-C18:0) → CO2 + CoA + H2O + 2 NADP+ + Arachidic acid | cytosol | - | - | -
Fatty acid synthase  n C181 | 4 H+ + Hexadecanoate (n-C16:0) + Malonyl-CoA + 3 NADPH + O2 → CO2 + CoA + 3 H2O + 3 NADP+ + Octadecenoate (n-C18:1) | cytosol | - | - | -
PLCD | H2O + Phosphatidyl 1D myo inositol → 1,2-Diacyl-sn-glycerol (dihexadecanoyl, n-C16:0) + H+ + 1D-myo-Inositol 1-phosphate | cytosol | - | - | -

Subsystem: Fatty Acid Metabolism